Ubiquinone and other terpenoid-quinone biosynthesis in Bergeyella cardium
Subsystem of 1585976.5 (emmamglass/ProbioticsAndWomensHealth), a genome-scale metabolic model of Bergeyella cardium. It holds 19 reactions and 17 genes.
The model file names no subsystems; reactions are grouped by the subsystem or pathway that their identifiers have in BiGG, VMH, KEGG or MetaCyc, so a group may be only a fragment of its pathway.
Gene identifiers with a prefix, such as lbj:LBJ_0070, appear to be sequence matches in KEGG and can belong to other species.

1. R05614 (rxn32357_c), EC 2.1.1.64
   2-Octaprenyl-3-methyl-5-hydroxy-6-methoxy-1,4-benzoquinone + S-Adenosyl-L-methionine <-> Ubiquinone-8 + S-Adenosyl-homocysteine + 3 H+  (cytosol)
   Genes: lbj:LBJ_0070

2. S-Adenosyl-L-Methionine:3-(All-Trans-Octaprenyl)Benzene-1,2-Diol 2-O-Methyltransferase (rxn03395_c), EC 2.1.1.222
   2-Octaprenyl-6-hydroxyphenol + S-Adenosyl-L-methionine <-> 2-Octaprenyl-6-methoxyphenol + S-Adenosyl-homocysteine + H+  (cytosol)
   Genes: lbj:LBJ_0070

3. S-Adenosyl-L-Methionine:3-Polyprenylcatechol 1-O-Methyltransferase; (rxn33220_c), EC 2.1.1.-, 2.1.1.222
   3-Polyprenylcatechol + S-Adenosyl-L-methionine <-> 2-Polyprenyl-6-methoxyphenol + S-Adenosyl-homocysteine + H+  (cytosol)
   Genes: lbj:LBJ_0070

4. R08781 (rxn15785_c), EC 2.1.1.114, 2.1.1.64
   2-Polyprenyl-3-methyl-5-hydroxy-6-methoxy-1,4-benzoquinone + S-Adenosyl-L-methionine <-> Q + S-Adenosyl-homocysteine  (cytosol)
   Genes: lbj:LBJ_0070

5. R08774 (rxn15783_c), EC 2.1.1.201
   2-Polyprenyl-6-methoxy-1,4-benzoquinone + S-Adenosyl-L-methionine <-> 2-Polyprenyl-3-methyl-6-methoxy-1,4-benzoquinone + S-Adenosyl-homocysteine + H+  (cytosol)
   Genes: nco:AAW31_04240 or bcad:DBX24_08610 or chj:NCTC10426_00801

6. S-Adenosyl-L-Methione:Demethylmenaquinone Methyltransferase (rxn06831_c), EC 2.1.1.163
   S-Adenosyl-L-methionine + 2dmmq7 <-> S-Adenosyl-homocysteine + H+ + mql7  (cytosol)
   Genes: nco:AAW31_04240 or bcad:DBX24_08610 or chj:NCTC10426_00801

7. S-adenosyl-L-methione:demethylmenaquinol methyltransferase (rxn16584_c), EC 2.1.1.163
   Demethylmenaquinol + S-Adenosyl-L-methionine <-> S-Adenosyl-homocysteine + H+ + Menaquinol  (cytosol)
   Genes: nco:AAW31_04240 or bcad:DBX24_08610 or chj:NCTC10426_00801

8. Nadh:Menaquinone Oxidoreductase (rxn11156_c), EC 1.6.5.2
   mql7 + NADH + H+ <-> Menaquinol + NAD  (cytosol)
   Genes: bcz:BCE33L3128 or dat:HRM2_16600

9. (1R,6R)-6-hydroxy-2-succinylcyclohexa-2,4-diene-1-carboxylate hydrolyase (2-succinylbenzoate-forming) (rxn20471_c), EC 4.2.1.113
   SHCHC -> Succinylbenzoate + H2O  (cytosol)
   Genes: grs:C7S20_11360

10. O-Succinylbenzoate:CoA ligase (AMP-forming) (rxn02831_c), EC 6.2.1.26
   Succinylbenzoate + ATP + CoA -> Succinylbenzoyl-CoA + PPi + AMP + H+  (cytosol)
   Genes: bcad:DBX24_05925

11. Naphthoate Synthase (rxn32673_c), EC 4.1.3.36
   H+ + Succinylbenzoyl-CoA <-> H2O + 1,4-Dihydroxy-2-naphthoyl-CoA  (cytosol)
   Genes: bcad:DBX24_07485

12. 1,4-dihydroxy-2-naphthoyl-CoA hydrolase (rxn25494_c), EC 3.1.2.28
   1,4-Dihydroxy-2-naphthoyl-CoA + H2O -> 1-4-Dihydroxy-2-naphthoate + CoA + H+  (cytosol)
   Genes: bcad:DBX24_08660

13. rxn04673 (rxn04673_c), EC 2.5.1.-
   Phytyl diphosphate + 1-4-Dihydroxy-2-naphthoate -> Demethylphylloquinone + CO2 + PPi + 2 H+  (cytosol)
   Genes: bcad:DBX24_07035

14. rxn04674 (rxn04674_c), EC 2.1.1.163
   S-Adenosyl-L-methionine + Demethylphylloquinone -> Vitamin K1 + S-Adenosyl-homocysteine + H+  (cytosol)
   Genes: nco:AAW31_04240 or bcad:DBX24_08610 or chj:NCTC10426_00801

15. Tyrosine Transaminase (rxn37937_c), EC 2.6.1.1, 2.6.1.5, 2.6.1.57
   L-Tyrosine + 2-Oxoglutarate <-> p-hydroxyphenylpyruvate + L-Glutamate  (cytosol)
   Genes: mdv:C5Q96_00430 or bcad:DBX24_02120 or bcad:DBX24_01475

16. rxn03397_c, EC 2.1.1.201
   2-Octaprenyl-6-methoxy-1,4-benzoquinone + S-Adenosyl-L-methionine -> 2-Octaprenyl-3-methyl-6-methoxy-1,4-benzoquinone + S-Adenosyl-homocysteine + H+  (cytosol)
   Genes: nco:AAW31_04240 or bcad:DBX24_08610 or chj:NCTC10426_00801

17. Menf (rxn19940_c), EC 5.4.4.2, 5.4.99.6
   Chorismate <-> Isochorismate  (cytosol)
   Genes: bcad:DBX24_08665

18. Sephchc Synthase (rxn17648_c), EC 2.2.1.9
   Isochorismate + 2-Oxoglutarate + H+ -> 2-Succinyl-5-enolpyruvyl-6-hydroxy-3-cyclohexene-1-carboxylate + CO2  (cytosol)
   Genes: bcad:DBX24_06345

19. 4-Hydroxybenzoyl-CoA hydrolase (rxn00965_c), EC 3.1.2.23
   4-Hydroxybenzoyl-CoA + H2O -> 4-Hydroxybenzoate + CoA + H+  (cytosol)
   Genes: zal:AZF00_05625

Genes: bcz:BCE33L3128, dat:HRM2_16600, lbj:LBJ_0070, grs:C7S20_11360, bcad:DBX24_08660, mdv:C5Q96_00430, bcad:DBX24_02120, bcad:DBX24_01475, bcad:DBX24_07035, bcad:DBX24_06345, nco:AAW31_04240, bcad:DBX24_08610, chj:NCTC10426_00801, bcad:DBX24_08665, bcad:DBX24_05925, zal:AZF00_05625, bcad:DBX24_07485